A KEGG organism pathway
Organism: Ostrinia furnacalis (Asian corn borer) (Eukaryotes > Animals > Insects > Lepidoptera)
Derived from the reference map by orthology, which does not show that the pathway is active here.

## Reaction sequence 1 (genes listed for only part of it)
1) L-Glutamate => L-Glutamyl-tRNA(Glu). tRNA(Glu) + L-Glutamate + ATP <=> L-Glutamyl-tRNA(Glu) + Diphosphate + AMP (R05578, EC 6.1.1.17). Catalysed by glutamyl-tRNA synthetase: GluRS-m (114356838); bifunctional glutamyl/prolyl-tRNA synthetase: GluProRS (114364489).
2) L-Glutamyl-tRNA(Glu) => (S)-4-Amino-5-oxopentanoate. Reaction R04109. No gene is listed for this step.
3) (S)-4-Amino-5-oxopentanoate => 5-Aminolevulinate. Reaction R02272. No gene is listed for this step.
4) 5-Aminolevulinate => Porphobilinogen. Reaction R00036. No gene is listed for this step.
5) Porphobilinogen => Hydroxymethylbilane. 4 Porphobilinogen + H2O <=> Hydroxymethylbilane + 4 Ammonia (R00084, EC 2.5.1.61). Catalysed by hydroxymethylbilane synthase: l(3)02640 (114363124).
6) Hydroxymethylbilane => Uroporphyrinogen III. Hydroxymethylbilane <=> Uroporphyrinogen III + H2O (R03165, EC 4.2.1.75). Catalysed by uroporphyrinogen-III synthase: Uros1 (114361767).
7) Uroporphyrinogen III => Coproporphyrinogen III. Uroporphyrinogen III <=> Coproporphyrinogen III + 4 CO2 (R03197, EC 4.1.1.37). Catalysed by uroporphyrinogen decarboxylase: Urod (114352082).
8) Coproporphyrinogen III => Protoporphyrinogen IX. Coproporphyrinogen III + Oxygen <=> Protoporphyrinogen IX + 2 CO2 + 2 H2O (R03220, EC 1.3.3.3). Catalysed by coproporphyrinogen III oxidase: Coprox (114363744).
9) Protoporphyrinogen IX => Protoporphyrin. Protoporphyrinogen IX + 3 Oxygen <=> Protoporphyrin + 3 Hydrogen peroxide (R03222, EC 1.3.3.4). Catalysed by protoporphyrinogen/coproporphyrinogen III oxidase: Ppox (114357800).
10) Protoporphyrin => Heme. Protoporphyrin + Fe2+ <=> Heme + 2 H+ (R00310, EC 4.98.1.1). Catalysed by protoporphyrin/coproporphyrin ferrochelatase: FeCH (114362793).

## Reaction sequence 2 (genes listed for only part of it)
1) L-Glutamyl-tRNA(Glu) => (S)-4-Amino-5-oxopentanoate. Reaction R04109. No gene is listed for this step.
2) (S)-4-Amino-5-oxopentanoate => 5-Aminolevulinate. Reaction R02272. No gene is listed for this step.
3) 5-Aminolevulinate => Porphobilinogen. Reaction R00036. No gene is listed for this step.
4) Porphobilinogen => Hydroxymethylbilane. Reaction R00084 (l(3)02640), as in step 5 of reaction sequence 1.
5) Hydroxymethylbilane => Uroporphyrinogen III. Reaction R03165 (Uros1), as in step 6 of reaction sequence 1.
6) Uroporphyrinogen III => Coproporphyrinogen III. Reaction R03197 (Urod), as in step 7 of reaction sequence 1.
7) Coproporphyrinogen III => Coproporphyrin III. Coproporphyrinogen III + 3 Oxygen <=> Coproporphyrin III + 3 Hydrogen peroxide (R04178, EC 1.3.3.15). Catalysed by protoporphyrinogen/coproporphyrinogen III oxidase: Ppox.
8) Coproporphyrin III => Fe-coproporphyrin III. Fe-coproporphyrin III + 2 H+ <=> Coproporphyrin III + Fe2+ (R11329, EC 4.99.1.9). Catalysed by protoporphyrin/coproporphyrin ferrochelatase: FeCH.
9) Fe-coproporphyrin III => Heme. Reaction R11522. No gene is listed for this step.

## Further reactions
- Glycine => 5-Aminolevulinate. Succinyl-CoA + Glycine <=> 5-Aminolevulinate + CoA + CO2 (R00830, EC 2.3.1.37). Catalysed by 5-aminolevulinate synthase: Alas (114365503).
- Uroporphyrinogen I => Coproporphyrinogen I. Uroporphyrinogen I <=> Coproporphyrinogen I + 4 CO2 (R04972, EC 4.1.1.37). Catalysed by uroporphyrinogen decarboxylase: Urod.
- Heme <=> Biliverdin + Fe2+. Heme + 3 [Reduced NADPH---hemoprotein reductase] + 3 Oxygen <=> Biliverdin + CO + Fe2+ + 3 [Oxidized NADPH---hemoprotein reductase] + 3 H2O (R00311, EC 1.14.14.18). Catalysed by heme oxygenase 2: Ho (114351684).
- Fe2+ => Fe3+. Oxygen + 4 Fe2+ + 4 H+ <=> 4 Fe3+ + 2 H2O (R00078, EC 1.16.3.1). Catalysed by ferritin heavy chain: 114354744, 114358413, Fer1HCH (114358415); frataxin: fh (114364033).
- Biliverdin => Bilirubin. Bilirubin + NAD+ <=> Biliverdin + NADH + H+ (R02391, EC 1.3.1.24). Catalysed by biliverdin reductase / flavin reductase: 114353154.
- Bilirubin => Bilirubin beta-diglucuronide. 2 UDP-glucuronate + Bilirubin <=> 2 UDP + Bilirubin beta-diglucuronide (R02389, EC 2.4.1.17). Catalysed by glucuronosyltransferase: UGT42A1 (114350056), UGT44A1 (114350074), 114350091, UGT46A2 (114350341), 114352631, 114352649, 114353020, Ugt2 (114356398), 114357080, 114357096, 114357098, 114357099, 114357101, 114357102, 114357736, 114357739, 114357741, 114358082, 114358169, 114358489, 114358977, 114360715, 114360717, 114363589, 114364052, 114365421, 114365422, 114365436, UGT47A1 (114365860), 114366667, 114366669.
- Bilirubin beta-diglucuronide => D-Urobilinogen. Bilirubin beta-diglucuronide + 2 H2O + 3 Reduced acceptor <=> D-Urobilinogen + 2 D-Glucuronate + 3 Acceptor (R04979, EC 3.2.1.31). Catalysed by beta-glucuronidase: 114356996.
- Biliverdin => Bilirubin. Bilirubin + NADP+ <=> Biliverdin + NADPH + H+ (R02393, EC 1.3.1.24). Catalysed by biliverdin reductase / flavin reductase: 114353154.
- Heme => Cytochrome c. Cytochrome c <=> Apocytochrome c + Heme (R02480, EC 4.4.1.17). Catalysed by cytochrome c heme-lyase: Cchl (114353862).
- Heme => Heme O. Heme + H2O + trans,trans-Farnesyl diphosphate <=> Heme O + Diphosphate (R07411, EC 2.5.1.141). Catalysed by heme o synthase: Cox10 (114364040).
- Heme O => Heme A. Heme O + H2O + 2 Acceptor <=> Heme A + 2 Reduced acceptor (R07412, EC 1.17.99.9). Catalysed by heme a synthase: 114365477.

The pathway described above: Porphyrin metabolism - Ostrinia furnacalis (Asian corn borer)
KEGG pathway ofu00860
Class: Metabolism > Metabolism of cofactors and vitamins

Porphyrins are a group of chemical compounds with the backbone ring structure consisting of four linked pyrrole units. Metal complexes of porphyrins, as well as those of corrinoids with the one-carbon shorter ring structure, play important biological roles. They include iron-containing heme, magnesium-containing chlorophyll, nickel-containing coenzyme F430 and cobalt-containing cobamide (such as vitamin B12 coenzyme) as shown in this map.
